Pyridoxal 5'-phosphate biosynthesis in Mycobacterium parmense

Class: Cofactor biosynthesis. Proteins placed by automatic annotation (unreviewed entries).

Member: pyridoxal 5'-phosphate synthase (glutamine hydrolyzing) (EC 4.3.3.6). Genes: pdxS (MPRM_20570, A0A7I7YSD8)
  aldehydo-D-ribose 5-phosphate + D-glyceraldehyde 3-phosphate + L-glutamine = pyridoxal 5'-phosphate + L-glutamate + phosphate + 3 H2O + H(+) [RHEA:31507]
Member: pyridoxal 5'-phosphate synthase (glutamine hydrolyzing) (EC 4.3.3.6); glutaminase (EC 3.5.1.2). Genes: pdxT (MPRM_20550, A0A7I7YUW4)
  aldehydo-D-ribose 5-phosphate + D-glyceraldehyde 3-phosphate + L-glutamine = pyridoxal 5'-phosphate + L-glutamate + phosphate + 3 H2O + H(+) [RHEA:31507]
  L-glutamine + H2O = L-glutamate + NH4(+) [RHEA:15889]
